One subsystem of AGORA2 Flavonifractor plautii ERR2221305, a genome-scale metabolic model of Flavonifractor plautii ERR2221305, version 2.01: 45 reactions and 35 genes.

reaction | equation | compartment | EC | gene rule | PMID
2,3-Cyclic UMP 3-nucleotidohydrolase | 2,3-cyclic UMP(1-) + H2O -> 3-UMP(2-) + H+ | cytosol | 3.1.4.16 | ERR2221305.contigs.RAST.CDS.1423 or ERR2221305.contigs.RAST.CDS.1886 or ERR2221305.contigs.RAST.CDS.1091 | -
2,3-Cyclic CMP 3-nucleotidohydrolase | 2,3-Cyclic CMP + H2O -> 3-cmp + H+ | cytosol | 3.1.4.16 | ERR2221305.contigs.RAST.CDS.1886 or ERR2221305.contigs.RAST.CDS.1091 or ERR2221305.contigs.RAST.CDS.1423 | -
2,3-Cyclic AMP 3-nucleotidohydrolase | 2,3-Cyclic AMP + H2O -> 3-AMP(2-) + H+ | cytosol | 3.1.4.16 | ERR2221305.contigs.RAST.CDS.1091 or ERR2221305.contigs.RAST.CDS.1886 or ERR2221305.contigs.RAST.CDS.1423 | -
2,3-Cyclic GMP 3-nucleotidohydrolase | 2,3-Cyclic GMP + H2O -> 3-GMP + H+ | cytosol | 3.1.4.16 | ERR2221305.contigs.RAST.CDS.1423 or ERR2221305.contigs.RAST.CDS.1091 or ERR2221305.contigs.RAST.CDS.1886 | -
Adenylate Kinase | AMP + ATP <-> 2 ADP | cytosol | 2.7.4.3 | ERR2221305.contigs.RAST.CDS.2121 | -
ADPribose Diphosphatase | ADPribose + H2O -> AMP + 2 H+ + alpha-D-Ribose 5-phosphate | cytosol | 3.6.1.13 | ERR2221305.contigs.RAST.CDS.2537 | -
Adenylyl-Sulfate Kinase | 5-adenylyl sulfate(2-) + ATP -> ADP + H+ + Phosphoadenosine phosphosulfate | cytosol | 2.7.1.25 | ERR2221305.contigs.RAST.CDS.2 | -
Adenylosuccinate Synthase | L-aspartate + GTP + IMP -> N6-(1,2-Dicarboxyethyl)-AMP + GDP + 2 H+ + phosphate | cytosol | 6.3.4.4 | ERR2221305.contigs.RAST.CDS.1711 or ERR2221305.contigs.RAST.CDS.3827 | -
3, 5-Bisphosphate Nucleotidase | H2O + adenosine 3,5-bismonophosphate(4-) -> AMP + phosphate | cytosol | 3.1.3.7, 3.1.3.97 | - | -
ATPcytidine 5-Phosphotransferase | ATP + Cytidine -> ADP + CMP + H+ | cytosol | 2.7.1.213, 2.7.1.48 | ERR2221305.contigs.RAST.CDS.3390 or (ERR2221305.contigs.RAST.CDS.3107 or ERR2221305.contigs.RAST.CDS.599) | -
cytidine kinase (GTP) | Cytidine + GTP -> CMP + GDP + H+ | cytosol | 2.7.1.213, 2.7.1.48 | ERR2221305.contigs.RAST.CDS.3390 or (ERR2221305.contigs.RAST.CDS.3107 or ERR2221305.contigs.RAST.CDS.599) | -
ITPcytidine 5-phosphotransferase | Cytidine + ITP(3-) -> CMP + H+ + IDP(3-) | cytosol | 2.7.4.14 | ERR2221305.contigs.RAST.CDS.1772 or ERR2221305.contigs.RAST.CDS.2715 | -
Cytidylate Kinase (CMP) | ATP + CMP <-> ADP + CDP | cytosol | 2.7.4.14, 2.7.4.25 | ERR2221305.contigs.RAST.CDS.1772 or ERR2221305.contigs.RAST.CDS.2715 | -
Cytidylate Kinase (dCMP) | ATP + dCMP <-> ADP + dCDP | cytosol | 2.7.4.13, 2.7.4.14, 2.7.4.25 | ERR2221305.contigs.RAST.CDS.1772 or ERR2221305.contigs.RAST.CDS.2715 | -
Deoxyguanylate Kinase (dGMP:ATP) | ATP + dGMP <-> ADP + dGDP | cytosol | 2.7.4.12, 2.7.4.13, 2.7.4.8 | ERR2221305.contigs.RAST.CDS.2699 | -
Deoxyuridine Kinase (ATP:Deoxyuridine) | ATP + Deoxyuridine -> ADP + dUMP + H+ | cytosol | 2.7.1.145, 2.7.1.21 | ERR2221305.contigs.RAST.CDS.3153 | -
Thymidylate Synthase | dUMP + 5,10-Methylenetetrahydrofolate -> 7,8-Dihydrofolate + dTMP | cytosol | 2.1.1.45 | ERR2221305.contigs.RAST.CDS.2174 | -
DTMP Kinase | ATP + dTMP -> ADP + dTDP | cytosol | 2.7.4.12, 2.7.4.13, 2.7.4.9 | ERR2221305.contigs.RAST.CDS.3644 | -
Nucleoside-Diphosphate Kinase (ATP:dTDP) | ATP + dTDP <-> ADP + dTTP | cytosol | 2.7.4.6 | - | -
Deoxyuridine Phosphorylase | Deoxyuridine + phosphate <-> 2-Deoxy-D-ribose 1-phosphate + uracil | cytosol | 2.4.2.1, 2.4.2.2, 2.4.2.3, 2.4.2.4 | ERR2221305.contigs.RAST.CDS.3078 or ERR2221305.contigs.RAST.CDS.2925 | -
hypoxanthine dehydrogenase | H2O + Hypoxanthine + NAD+ -> H+ + NADH + Xanthine | cytosol | 1.17.1.4 | (ERR2221305.contigs.RAST.CDS.1655 or ERR2221305.contigs.RAST.CDS.951) or ERR2221305.contigs.RAST.CDS.952 or (ERR2221305.contigs.RAST.CDS.1655 or ERR2221305.contigs.RAST.CDS.953) | -
Purine-Nucleoside Phosphorylase (Xanthosine) | phosphate + xanthosine <-> alpha-D-Ribose 1-phosphate + Xanthine | cytosol | 2.4.2.-, 2.4.2.1 | ERR2221305.contigs.RAST.CDS.3078 or ERR2221305.contigs.RAST.CDS.2925 | -
Purine-Nucleoside Phosphorylase (Adenosine) | Adenosine + phosphate <-> Adenine + alpha-D-Ribose 1-phosphate | cytosol | 2.4.2.1 | ERR2221305.contigs.RAST.CDS.3078 or ERR2221305.contigs.RAST.CDS.2925 | -
IMP Dehydrogenase | H2O + IMP + NAD+ -> H+ + NADH + Xanthosine 5-phosphate | cytosol | 1.1.1.205 | ERR2221305.contigs.RAST.CDS.4070 or ERR2221305.contigs.RAST.CDS.4163 | -
GMP Synthase | ATP + L-glutamine + H2O + Xanthosine 5-phosphate -> AMP + L-glutamate + GMP + 2 H+ + Diphosphate | cytosol | 6.3.5.2 | ERR2221305.contigs.RAST.CDS.788 or ERR2221305.contigs.RAST.CDS.2035 | -
Guanylate Kinase (GMP:ATP) | ATP + GMP <-> ADP + GDP | cytosol | 2.7.4.8 | ERR2221305.contigs.RAST.CDS.2699 | -
guanylate kinase (GMPdATP) | dATP + GMP <-> dADP + GDP | cytosol | 2.7.4.8 | ERR2221305.contigs.RAST.CDS.2699 | -
ATP:AMP Phosphotransferase Ec:2.7.4.11 | ATP + dAMP(2-) <-> ADP + dADP | cytosol | 2.7.4.11 | ERR2221305.contigs.RAST.CDS.2121 | -
5-Nucleotidase (GMP) | GMP + H2O -> Guanosine + phosphate | cytosol | 3.1.3.5 | ERR2221305.contigs.RAST.CDS.226 or ERR2221305.contigs.RAST.CDS.1206 | -
5-Nucleotidase (XMP) | H2O + Xanthosine 5-phosphate -> phosphate + xanthosine | cytosol | 3.1.3.5 | ERR2221305.contigs.RAST.CDS.226 or ERR2221305.contigs.RAST.CDS.1206 | -
Nucleoside-Diphosphate Kinase (ATP:GDP) | ATP + GDP <-> ADP + GTP | cytosol | 2.7.4.6 | - | -
Nucleoside-Diphosphate Kinase (ATP:UDP) | ATP + UDP <-> ADP + UTP | cytosol | 2.7.4.6 | - | -
CTP Synthase (NH3) | ATP + Ammonium + UTP -> ADP + CTP + 2 H+ + phosphate | cytosol | 6.3.4.2 | ERR2221305.contigs.RAST.CDS.4105 | -
ribonucleoside-triphosphate reductase (CTP) | CTP + Reduced thioredoxin -> dCTP + H2O + Oxidized thioredoxin | cytosol | 1.17.4.2 | ERR2221305.contigs.RAST.CDS.3414 or ERR2221305.contigs.RAST.CDS.611 or ERR2221305.contigs.RAST.CDS.3866 | -
UTPcytidine 5-phosphotransferase | Cytidine + UTP -> CMP + H+ + UDP | cytosol | 2.7.1.48 | ERR2221305.contigs.RAST.CDS.3390 or (ERR2221305.contigs.RAST.CDS.599 or ERR2221305.contigs.RAST.CDS.3107) | -
ribonucleoside-triphosphate reductase (UTP) | Reduced thioredoxin + UTP -> dUTP + H2O + Oxidized thioredoxin | cytosol | 1.17.4.2 | ERR2221305.contigs.RAST.CDS.611 or ERR2221305.contigs.RAST.CDS.3866 or ERR2221305.contigs.RAST.CDS.3414 | -
5-Nucleotidase (dAMP) | dAMP(2-) + H2O -> 2-deoxyadenosine + phosphate | cytosol | 3.1.3.5, 3.1.3.89 | ERR2221305.contigs.RAST.CDS.1206 or ERR2221305.contigs.RAST.CDS.226 | -
5-Nucleotidase (AMP) | AMP + H2O -> Adenosine + phosphate | cytosol | 3.1.3.5 | ERR2221305.contigs.RAST.CDS.1206 or ERR2221305.contigs.RAST.CDS.226 | -
5-Nucleotidase (dGMP) | dGMP + H2O -> Deoxyguanosine + phosphate | cytosol | 3.1.3.5, 3.1.3.89 | ERR2221305.contigs.RAST.CDS.226 or ERR2221305.contigs.RAST.CDS.1206 | -
ribonucleoside-triphosphate reductase (ATP) | ATP + Reduced thioredoxin -> dATP + H2O + Oxidized thioredoxin | cytosol | 1.17.4.2 | ERR2221305.contigs.RAST.CDS.3414 or ERR2221305.contigs.RAST.CDS.3866 or ERR2221305.contigs.RAST.CDS.611 | -
ribonucleoside-triphosphate reductase (GTP) | GTP + Reduced thioredoxin -> dGTP + H2O + Oxidized thioredoxin | cytosol | 1.17.4.2 | ERR2221305.contigs.RAST.CDS.3414 or ERR2221305.contigs.RAST.CDS.611 or ERR2221305.contigs.RAST.CDS.3866 | -
Nucleoside triphosphate tripolyhydrolase | dGTP + H2O -> Deoxyguanosine + triphosphate(5-) | cytosol | 3.1.5.1 | ERR2221305.contigs.RAST.CDS.4147 or ERR2221305.contigs.RAST.CDS.427 | -
adenylate kinase (Inorganic triphosphate) | AMP + triphosphate(5-) <-> ADP + Diphosphate | cytosol | 2.7.4.3 | ERR2221305.contigs.RAST.CDS.2121 | -
Thymidine Kinase (ATP:Thymidine) | ATP + Thymidine -> ADP + dTMP + H+ | cytosol | 2.7.1.145, 2.7.1.21 | ERR2221305.contigs.RAST.CDS.3153 | -
UMP Kinase | ATP + UMP <-> ADP + UDP | cytosol | 2.7.4.14, 2.7.4.22, 2.7.4.4 | - | -

Subsystem: Nucleotide interconversion